Pathway: beta-Lactam resistance - Iodobacter ciconiae
KEGG pathway iod01501
Organism: Iodobacter ciconiae (Prokaryotes > Bacteria > Betaproteobacteria > Iodobacter)
Derived from the reference map by orthology, which does not show that the pathway is active here.
Class: Human Diseases > Drug resistance: antimicrobial

Interactions and regulation (reference wiring, genes placed by orthology):
  EJO50_00165 [ampC] inhibits beta-Lactam antibiotics.
  beta-Lactam antibiotics indirectly activates EJO50_13035 [ampG].
  EJO50_13035 [ampG] indirectly activates EJO50_12605 [nagZ]/EJO50_15860 [nagZ].

Genes:
  EJO50_13035: AmpG family muropeptide MFS transporter [K08218]
  EJO50_12605: glycosyl hydrolase family 3 [K01207; EC 3.2.1.52]
  EJO50_15860: beta-N-acetylhexosaminidase [K01207; EC 3.2.1.52]
  EJO50_00165: beta-lactamase [K01467; EC 3.5.2.6]
